Organism: Homo sapiens

Predicted complexes listed under this subunit:
1. [this subunit], KIFBP, KIF15 [hu.MAP2]
2. KIF18B, [this subunit], KIFBP, KIF15 [hu.MAP3]
3. KIF18B, [this subunit], KIFBP, KIF13B, KIF15 [hu.MAP3]

Subunit: KIF18A